EMBL GEMs Desulfovibrio bizertensis DSM 18034: Transport, Outer Membrane Porin
Organism: Desulfovibrio bizertensis DSM 18034
59 reactions and 4 genes.
The model file names no subsystems; reactions are grouped by the subsystem or pathway that their identifiers have in BiGG, VMH, KEGG or MetaCyc, so a group may be only a fragment of its pathway.

1. 2,3-diaminopropionate transport via diffusion (23DAPPAtex)
   2,3-diaminopropionate [extracellular space] <-> 2,3-diaminopropionate [periplasm]

2. LalaDgluMdap (tripeptide) transport via diffusion (extracellular to periplasm) (3PEPTtex)
   L-alanine-D-glutamate-meso-2,6-diaminoheptanedioate [extracellular space] <-> L-alanine-D-glutamate-meso-2,6-diaminoheptanedioate [periplasm]

3. Acetate transport via diffusion (extracellular to periplasm) (ACtex)
   Acetate [extracellular space] <-> Acetate [periplasm]
   Genes: WP_078685716.1 or WP_078686116.1

4. GlcNAc-anhMurNAc transport via diffusion (extracellular to periplasm) (ANHGMtex)
   N-Acetyl-D-glucosamine(anhydrous)N-Acetylmuramic acid [extracellular space] <-> N-Acetyl-D-glucosamine(anhydrous)N-Acetylmuramic acid [periplasm]

5. L-asparagine transport via diffusion (extracellular to periplasm) (ASNtex)
   L-Asparagine [extracellular space] <-> L-Asparagine [periplasm]

6. Arsenite transport via diffusion (extracellular to periplasm) (ASO3tex)
   Arsenite [extracellular space] <-> Arsenite [periplasm]

7. Butyrate transport via diffusion (extracellular to periplasm) (BUTtex)
   Butyrate (n-C4:0) [extracellular space] <-> Butyrate (n-C4:0) [periplasm]
   Genes: WP_078685716.1 or WP_078686116.1

8. Calcium (Ca+2) transport via diffusion (extracellular to periplasm) (CA2tex), EC 3.6.3.8
   Calcium [extracellular space] <-> Calcium [periplasm]
   Genes: WP_078685716.1 or WP_078686116.1

9. Cadmium (Cd+2) transport via diffusion (extracellular to periplasm) (CD2tex)
   Cadmium [extracellular space] <-> Cadmium [periplasm]
   Genes: WP_078685716.1 or WP_078686116.1

10. L-Cysteinylglycine transport via diffusion (extracellular to periplasm) (CGLYtex)
   Cys-Gly [extracellular space] <-> Cys-Gly [periplasm]

11. Choline transport via diffusion (extracellular to periplasm) (CHLtex)
   Choline [extracellular space] <-> Choline [periplasm]

12. Chloride (Cl-1) transport via diffusion (extracellular to periplasm) (CLtex)
   Chloride [extracellular space] <-> Chloride [periplasm]
   Genes: WP_078685716.1 or WP_078686116.1

13. CO2 transport via diffusion (extracellular to periplasm) (CO2tex)
   CO2 [extracellular space] <-> CO2 [periplasm]
   Genes: WP_078685716.1 or WP_078686116.1

14. Cobalt (Co+2) transport via diffusion (extracellular to periplasm) (COBALT2tex)
   Co2+ [extracellular space] <-> Co2+ [periplasm]
   Genes: WP_078685716.1 or WP_078686116.1

15. L-carnitine transport via diffusion (extracellular to periplasm) (CRNtex)
   L-Carnitine [extracellular space] <-> L-Carnitine [periplasm]

16. Copper (Cu+2) transport via diffusion (extracellular to periplasm) (CU2tex)
   Cu2+ [extracellular space] <-> Cu2+ [periplasm]
   Genes: WP_078685716.1 or WP_078686116.1

17. L-cysteine transport via diffusion (extracellular to periplasm) (CYStex)
   L-Cysteine [extracellular space] <-> L-Cysteine [periplasm]

18. Decanoate transport via diffusion (extracellular to periplasm) (DCAtex)
   Decanoate (n-C10:0) [extracellular space] <-> Decanoate (n-C10:0) [periplasm]

19. Ethanol transport via diffusion (extracellular to periplasm) (ETOHtex)
   Ethanol [extracellular space] <-> Ethanol [periplasm]
   Genes: WP_078685716.1 or WP_078686116.1

20. Iron (II) transport via diffusion (extracellular to periplasm) (FE2tex)
   Fe2+ [extracellular space] <-> Fe2+ [periplasm]
   Genes: WP_078685716.1 or WP_078686116.1

21. Formate transport via diffusion (extracellular to periplasm) (FORtex)
   Formate [extracellular space] <-> Formate [periplasm]
   Genes: WP_078685716.1 or WP_078686116.1

22. Fumarate transport via diffusion (extracellular to periplasm) (FUMtex)
   Fumarate [extracellular space] <-> Fumarate [periplasm]

23. Glycero-3-phosphoethanolamine transport via diffusion (extracellular to periplasm) (G3PEtex)
   Sn-Glycero-3-phosphoethanolamine [extracellular space] <-> Sn-Glycero-3-phosphoethanolamine [periplasm]

24. Gamma-butyrobetaine transport via diffusion (extracellular to periplasm) (GBBTNtex)
   Gamma-butyrobetaine [extracellular space] <-> Gamma-butyrobetaine [periplasm]

25. D-glucuronat transport via diffusion (extracellular to periplasm) (GLCURtex)
   D-Glucuronate [extracellular space] <-> D-Glucuronate [periplasm]
   Genes: WP_078685716.1 or WP_078686116.1

26. L-glutamine transport via diffusion (extracellular to periplasm) (GLNtex)
   L-Glutamine [extracellular space] <-> L-Glutamine [periplasm]

27. Glycine betaine transport via diffusion (extracellular to periplasm) (GLYBtex)
   Glycine betaine [extracellular space] <-> Glycine betaine [periplasm]

28. Glycerol transport via diffusion (extracellular to periplasm) (GLYCtex)
   Glycerol [extracellular space] <-> Glycerol [periplasm]
   Genes: WP_078685716.1 or WP_078686116.1

29. Glycine transport via diffusion (extracellular to periplasm) (GLYtex)
   Glycine [extracellular space] <-> Glycine [periplasm]

30. H2O transport via diffusion (extracellular to periplasm) (H2Otex)
   H2O [extracellular space] <-> H2O [periplasm]
   Genes: WP_078683925.1 or WP_078685159.1 or WP_078685716.1 or WP_078686116.1 (can also be spontaneous)

31. Hydrogen transport via diffusion (extracellular to periplasm) (H2tex)
   H2 [extracellular space] <-> H2 [periplasm]
   Genes: WP_078685716.1 or WP_078686116.1

32. Proton transport via diffusion (extracellular to periplasm) (Htex)
   H+ [extracellular space] <-> H+ [periplasm]
   Genes: WP_078685716.1 or WP_078686116.1

33. Hypoxanthine transport via diffusion (extracellular to periplasm) (HYXNtex)
   Hypoxanthine [extracellular space] <-> Hypoxanthine [periplasm]
   Genes: WP_078685716.1 or WP_078686116.1

34. L-isoleucine transport via diffusion (extracellular to periplasm) (ILEtex)
   L-Isoleucine [extracellular space] <-> L-Isoleucine [periplasm]
   Genes: WP_078685716.1 or WP_078686116.1

35. Potassium transport via diffusion (extracellular to periplasm) (Ktex)
   Potassium [extracellular space] <-> Potassium [periplasm]
   Genes: WP_078685716.1 or WP_078686116.1

36. L-leucine transport via diffusion (extracellular to periplasm) (LEUtex)
   L-Leucine [extracellular space] <-> L-Leucine [periplasm]
   Genes: WP_078685716.1 or WP_078686116.1

37. L-lysine transport via diffusion (extracellular to periplasm) (LYStex)
   L-Lysine [extracellular space] <-> L-Lysine [periplasm]
   Genes: WP_078685716.1 or WP_078686116.1

38. Malate transport via diffusion (extracellular to periplasm) (MALtex)
   L-Malate [extracellular space] <-> L-Malate [periplasm]

39. Methanol transport via diffusion (extracellular to periplasm) (MEOHtex)
   Methanol [extracellular space] <-> Methanol [periplasm]
   Genes: WP_078685716.1 or WP_078686116.1

40. L-methionine transport via diffusion (extracellular to periplasm) (METtex)
   L-Methionine [extracellular space] <-> L-Methionine [periplasm]

41. Magnesium (Mg+2) transport via diffusion (extracellular to periplasm) (MG2tex)
   Magnesium [extracellular space] <-> Magnesium [periplasm]
   Genes: WP_078685716.1 or WP_078686116.1

42. Manganese (Mn+2) transport via diffusion (extracellular to periplasm) (MNtex)
   Mn2+ [extracellular space] <-> Mn2+ [periplasm]
   Genes: WP_078685716.1 or WP_078686116.1

43. Methanesulfonate transport via diffusion (extracellular to periplasm) (MSO3tex)
   Methanesulfonate [extracellular space] <-> Methanesulfonate [periplasm]
   Genes: WP_078685716.1 or WP_078686116.1

44. Sodium transport via diffusion (extracellular to periplasm) (NAtex)
   Sodium [extracellular space] <-> Sodium [periplasm]
   Genes: WP_078685716.1 or WP_078686116.1

45. Ammonia transport via diffusion (extracellular to periplasm) (NH4tex)
   Ammonium [extracellular space] <-> Ammonium [periplasm]
   Genes: WP_078685716.1 or WP_078686116.1 (can also be spontaneous)

46. Nickel transport via diffusion (extracellular to periplasm) (NI2tex)
   Nickel [extracellular space] <-> Nickel [periplasm]
   Genes: WP_078685716.1 or WP_078686116.1

47. Nitrite transport via diffusion (extracellular to periplasm) (NO2tex)
   Nitrite [extracellular space] <-> Nitrite [periplasm]
   Genes: WP_078685716.1 or WP_078686116.1

48. Nitrate transport via diffusion (extracellular to periplasm) (NO3tex)
   Nitrate [extracellular space] <-> Nitrate [periplasm]
   Genes: WP_078685716.1 or WP_078686116.1

49. Octanoate transport via diffusion (extracellular to periplasm) (OCTAtex)
   Octanoate (n-C8:0) [extracellular space] <-> Octanoate (n-C8:0) [periplasm]

50. Phosphate transport via diffusion (extracellular to periplasm) (PItex)
   Phosphate [extracellular space] <-> Phosphate [periplasm]
   Genes: WP_078685716.1 or WP_078686116.1

51. Pantothenate transport via diffusion (extracellular to periplasm) (PNTOtex)
   (R)-Pantothenate [extracellular space] <-> (R)-Pantothenate [periplasm]

52. Propionate transport via diffusion (PPAtex)
   Propionate (n-C3:0) [extracellular space] <-> Propionate (n-C3:0) [periplasm]
   Genes: WP_078685716.1 or WP_078686116.1

53. L-proline transport via diffusion (extracellular to periplasm) (PROtex)
   L-Proline [extracellular space] <-> L-Proline [periplasm]

54. Pyruvate transport via diffusion (extracellular to periplasm) (PYRtex)
   Pyruvate [extracellular space] <-> Pyruvate [periplasm]
   Genes: WP_078685716.1 or WP_078686116.1

55. Quinate transport via diffusion (extracellular to periplasm) (QUIN2tex)
   Quinate [extracellular space] <-> Quinate [periplasm]

56. Sulfate transport via diffusion (extracellular to periplasm) (SO4tex)
   Sulfate [extracellular space] <-> Sulfate [periplasm]
   Genes: WP_078685716.1 or WP_078686116.1

57. L-valine transport via diffusion (extracellular to periplasm) (VALtex)
   L-Valine [extracellular space] <-> L-Valine [periplasm]
   Genes: WP_078685716.1 or WP_078686116.1

58. L-xylulose transport via diffusion (extracellular to periplasm) (XYLUtex)
   L-Xylulose [extracellular space] <-> L-Xylulose [periplasm]

59. Zinc (Zn+2) transport via diffusion (extracellular to periplasm) (Zn2tex)
   Zinc [extracellular space] <-> Zinc [periplasm]
   Genes: WP_078685716.1 or WP_078686116.1